MapMan bin: Photosynthesis > carbon dioxide-bicarbonate interconversion > alpha-type carbonic anhydrase
Species: Lolium perenne
Database: MapMan bin assignment (PLAZA 5.0)
Identifier: 1.5.1
Parent bin: Photosynthesis > carbon dioxide-bicarbonate interconversion

Genes assigned to this bin (6):
- V3.Lp_chr4_0G12522
- V3.Lp_chr7_0.1G5116
- V3.Lp_chr7_0.1G12276
- V3.Lp_chr7_0.1G5114
- V3.Lp_chr1_0G19964
- V3.Lp_chr5_0G14186
